Pathway: Citrate cycle (TCA cycle) - Nonlabens dokdonensis
KEGG pathway ndo00020
Organism: Nonlabens dokdonensis (Prokaryotes > Bacteria > Bacteroidota > Nonlabens)
Projected from a reference pathway through KEGG orthologs, so not all of it need apply to this organism.
Class: Metabolism > Carbohydrate metabolism

Citrate cycle (TCA cycle, Krebs cycle) (module M00009, complete in this genome):
1. Acetyl-CoA + Oxaloacetate <=> Citrate. Citrate + CoA <=> Acetyl-CoA + H2O + Oxaloacetate (R00351, EC 2.3.3.1). Catalysed by citrate synthase: gltA (DDD_0510).
2. Citrate <=> Isocitrate. Citrate <=> cis-Aconitate + H2O (R01325, EC 4.2.1.3). Catalysed by aconitate hydratase: DDD_2383. Then: Isocitrate <=> cis-Aconitate + H2O (R01900, EC 4.2.1.3). Catalysed by aconitate hydratase: DDD_2383. Alternatively: Citrate <=> Isocitrate (R01324, EC 4.2.1.3). Catalysed by aconitate hydratase: DDD_2383.
3. Isocitrate => 2-Oxoglutarate. Isocitrate + NADP+ <=> Oxalosuccinate + NADPH + H+ (R01899, EC 1.1.1.42). Catalysed by isocitrate dehydrogenase: DDD_0127, leuB-2 (DDD_3486). Then: Oxalosuccinate <=> 2-Oxoglutarate + CO2 (R00268, EC 1.1.1.42). Catalysed by isocitrate dehydrogenase: DDD_0127, leuB-2. Alternatively: Isocitrate + NADP+ <=> 2-Oxoglutarate + CO2 + NADPH + H+ (R00267, EC 1.1.1.42). Catalysed by isocitrate dehydrogenase: DDD_0127, leuB-2.
4. 2-Oxoglutarate + Enzyme N6-(lipoyl)lysine => [Dihydrolipoyllysine-residue succinyltransferase] S-succinyldihydrolipoyllysine. 2-Oxoglutarate + Thiamin diphosphate <=> 3-Carboxy-1-hydroxypropyl-ThPP + CO2 (R00621, EC 1.2.4.2). Catalysed by 2-oxoglutarate dehydrogenase E1 component: kgd (DDD_1715). Then: 3-Carboxy-1-hydroxypropyl-ThPP + Enzyme N6-(lipoyl)lysine <=> [Dihydrolipoyllysine-residue succinyltransferase] S-succinyldihydrolipoyllysine + Thiamin diphosphate (R03316, EC 1.2.4.2). Catalysed by 2-oxoglutarate dehydrogenase E1 component: kgd. Alternatively: 2-Oxoglutarate + Enzyme N6-(lipoyl)lysine <=> [Dihydrolipoyllysine-residue succinyltransferase] S-succinyldihydrolipoyllysine + CO2 (R01700, EC 1.2.4.2). Catalysed by 2-oxoglutarate dehydrogenase E1 component: kgd.
5. [Dihydrolipoyllysine-residue succinyltransferase] S-succinyldihydrolipoyllysine <=> Succinyl-CoA + Enzyme N6-(dihydrolipoyl)lysine. Succinyl-CoA + Enzyme N6-(dihydrolipoyl)lysine <=> CoA + [Dihydrolipoyllysine-residue succinyltransferase] S-succinyldihydrolipoyllysine (R02570, EC 2.3.1.61). Catalysed by 2-oxoglutarate dehydrogenase E2 component (dihydrolipoamide succinyltransferase): bfmBB (DDD_0453), sucB (DDD_1716), pdhC (DDD_2198).
6. Enzyme N6-(dihydrolipoyl)lysine <=> Enzyme N6-(lipoyl)lysine. Enzyme N6-(dihydrolipoyl)lysine + NAD+ <=> Enzyme N6-(lipoyl)lysine + NADH + H+ (R07618, EC 1.8.1.4). Catalysed by dihydrolipoyl dehydrogenase: lpdA2 (DDD_2157), lpd (DDD_3568).
7. Succinyl-CoA <=> Succinate. ATP + Succinate + CoA <=> ADP + Orthophosphate + Succinyl-CoA (R00405, EC 6.2.1.5). Catalysed by succinyl-CoA synthetase alpha subunit: sucD (DDD_2884); succinyl-CoA synthetase beta subunit: sucC (DDD_2866).
8. Succinate <=> Fumarate. Quinone + Succinate <=> Hydroquinone + Fumarate (R02164, EC 1.3.5.1). Catalysed by succinate dehydrogenase flavoprotein subunit: sdhA (DDD_1537); succinate dehydrogenase iron-sulfur subunit: sdhB (DDD_1538); succinate dehydrogenase cytochrome b subunit: sdhC (DDD_1536).
9. Fumarate <=> (S)-Malate. (S)-Malate <=> Fumarate + H2O (R01082, EC 4.2.1.2). Catalysed by fumarate hydratase, class II: fumC (DDD_3398).
10. (S)-Malate <=> Oxaloacetate. (S)-Malate + NAD+ <=> Oxaloacetate + NADH + H+ (R00342, EC 1.1.1.37). Catalysed by malate dehydrogenase: mdh (DDD_0422).

Pyruvate oxidation, pyruvate => acetyl-CoA (module M00307, complete in this genome):
1. Pyruvate + Thiamin diphosphate => 2-(alpha-Hydroxyethyl)thiamine diphosphate. Pyruvate + Thiamin diphosphate <=> 2-(alpha-Hydroxyethyl)thiamine diphosphate + CO2 (R00014, EC 1.2.4.1). Catalysed by pyruvate dehydrogenase E1 component subunit alpha: pdhA (DDD_2015); pyruvate dehydrogenase E1 component subunit beta: pdhB (DDD_1031).
2. 2-(alpha-Hydroxyethyl)thiamine diphosphate + Enzyme N6-(lipoyl)lysine <=> [Dihydrolipoyllysine-residue acetyltransferase] S-acetyldihydrolipoyllysine + Thiamin diphosphate (R03270, EC 1.2.4.1). Catalysed by pyruvate dehydrogenase E1 component subunit alpha: pdhA; pyruvate dehydrogenase E1 component subunit beta: pdhB.
3. [Dihydrolipoyllysine-residue acetyltransferase] S-acetyldihydrolipoyllysine <=> Acetyl-CoA + Enzyme N6-(dihydrolipoyl)lysine. Acetyl-CoA + Enzyme N6-(dihydrolipoyl)lysine <=> CoA + [Dihydrolipoyllysine-residue acetyltransferase] S-acetyldihydrolipoyllysine (R02569, EC 2.3.1.12). Catalysed by pyruvate dehydrogenase E2 component (dihydrolipoyllysine-residue acetyltransferase): DDD_2016.
Alternative to steps 1-3: Pyruvate => Acetyl-CoA. Pyruvate + CoA + NAD+ <=> Acetyl-CoA + CO2 + NADH + H+ (R00209, EC 1.2.1.104). Catalysed by pyruvate dehydrogenase E1 component subunit alpha: pdhA; pyruvate dehydrogenase E1 component subunit beta: pdhB; dihydrolipoyl dehydrogenase: lpdA2, lpd; pyruvate dehydrogenase E2 component (dihydrolipoyllysine-residue acetyltransferase): DDD_2016.
4. Enzyme N6-(dihydrolipoyl)lysine <=> Enzyme N6-(lipoyl)lysine. Reaction R07618 (lpdA2, lpd), as in step 6 of module M00009.

Further reactions:
Oxaloacetate => Phosphoenolpyruvate. ATP + Oxaloacetate <=> ADP + Phosphoenolpyruvate + CO2 (R00341, EC 4.1.1.49). Catalysed by phosphoenolpyruvate carboxykinase (ATP): pckA (DDD_1064).

Modules complete in this genome:
Citrate cycle, first carbon oxidation, oxaloacetate => 2-oxoglutarate (M00010)
Citrate cycle, second carbon oxidation, 2-oxoglutarate => oxaloacetate (M00011)
Gluconeogenesis, oxaloacetate => fructose-6P (M00003)
Citrate cycle (TCA cycle, Krebs cycle) (M00009)
Pyruvate oxidation, pyruvate => acetyl-CoA (M00307)
